Organism: Cyprinodon variegatus. Proteins placed by automatic annotation (unreviewed entries).

Member: sphingomyelin phosphodiesterase (EC 3.1.4.12). Genes: ENSCVAG00000008296.1 (A0A3Q2DWQ6)
  a sphingomyelin + H2O = phosphocholine + an N-acylsphing-4-enine + H(+) [RHEA:19253]
  an N-(acyl)-sphingosylphosphocholine + H2O = an N-acyl-sphingoid base + phosphocholine + H(+) [RHEA:45300]
  1-O-octadecyl-sn-glycero-3-phosphocholine + H2O = 1-O-octadecyl-sn-glycerol + phosphocholine + H(+) [RHEA:39923]
  a sphingosylphosphocholine + H2O = a sphingoid base + phosphocholine + H(+) [RHEA:45296]
  1-hexadecanoyl-sn-glycero-3-phosphocholine + H2O = 1-hexadecanoyl-sn-glycerol + phosphocholine + H(+) [RHEA:41119]
  N-(hexadecanoyl)-sphing-4-enine-1-phosphocholine + H2O = N-hexadecanoylsphing-4-enine + phosphocholine + H(+) [RHEA:45644]
  N-(15Z-tetracosenoyl)sphing-4-enine-1-phosphocholine + H2O = N-(15Z-tetracosenoyl)-sphing-4-enine + phosphocholine + H(+) [RHEA:45320]
  N-(tetracosanoyl)-sphing-4-enine-1-phosphocholine + H2O = N-tetracosanoyl-sphing-4-enine + phosphocholine + H(+) [RHEA:45324]
Member: sphingomyelin phosphodiesterase (EC 3.1.4.12). Genes: ENSCVAG00000011824.1 (A0A3Q2E2G6)
  a sphingomyelin + H2O = phosphocholine + an N-acylsphing-4-enine + H(+) [RHEA:19253]
  N-(hexadecanoyl)-sphing-4-enine-1-phosphocholine + H2O = N-hexadecanoylsphing-4-enine + phosphocholine + H(+) [RHEA:45644]
Member: ceramidase (EC 3.5.1.23). Genes: ENSCVAG00000018861.1 (A0A3Q2DBS8), ENSCVAG00000019828.1 (A0A3Q2DD12), ENSCVAG00000011794.1 (A0A3Q2E271), ENSCVAG00000017833.1 (A0A3Q2EBG4)
  an N-acylsphing-4-enine + H2O = sphing-4-enine + a fatty acid [RHEA:20856]
  N-(9Z-octadecenoyl)-sphing-4-enine + H2O = sphing-4-enine + (9Z)-octadecenoate [RHEA:41299]
  an N-acylsphinganine + H2O = sphinganine + a fatty acid [RHEA:33551]
Member. Genes: ENSCVAG00000002253.1 (A0A3Q2C946), ENSCVAG00000009101.1 (A0A3Q2CPJ0), ENSCVAG00000014856.1 (A0A3Q2D2E6), ENSCVAG00000018116.1 (A0A3Q2D9B2), ENSCVAG00000018386.1 (A0A3Q2DA10), ENSCVAG00000019001.1 (A0A3Q2DBE9), ENSCVAG00000021056.1 (A0A3Q2DFB5), ENSCVAG00000011626.1 (A0A3Q2E4E7), ENSCVAG00000017123.1 (A0A3Q2GMA7)
  sphinganine + octadecanoyl-CoA = N-(octadecanoyl)-sphinganine + CoA + H(+) [RHEA:36547]
Member. Genes: ENSCVAG00000022269.1 (A0A3Q2DIE8)
  N-(9Z-octadecenoyl)-sphing-4-enine + UDP-alpha-D-xylose = beta-D-xylosyl-(1<->1')-N-(9Z-octadecenoyl)-sphing-4-enine + UDP + H(+) [RHEA:70247]
  UDP-alpha-D-xylose + an N-acylsphing-4-enine = a beta-D-xylosyl-(1<->1')-N-acylsphing-4-enine + UDP + H(+) [RHEA:70243]
Other members. Genes: ENSCVAG00000004635.1 (A0A3Q2CET1), ENSCVAG00000017652.1 (A0A3Q2D8I6)

Pathway: sphingolipid metabolism (lipid metabolism) in Cyprinodon variegatus.
